Glyma.06G068800 targets (part 2 of 3)
Glycine max, PlantRegMap

Method: promoter scan with the factor's binding motif, no further support

Genes with the motif in their promoter, continued:
Glyma.04G054500, Glyma.06G195500, Glyma.18G212800, Glyma.01G088100, Glyma.06G063300, Glyma.12G146200, Glyma.17G188500, Glyma.03G172000, Glyma.12G210900, Glyma.17G108000, Glyma.06G266600, Glyma.14G106200, Glyma.18G153800, Glyma.11G105600, Glyma.18G253900, Glyma.08G230900, Glyma.05G070300, Glyma.01G228700, Glyma.09G259400, Glyma.02G032800, Glyma.13G372000, Glyma.13G080800, Glyma.08G267000, Glyma.06G108200, Glyma.10G298900,
Glyma.08G271300, Glyma.14G084500, Glyma.09G202400, Glyma.13G073900, Glyma.18G135000, Glyma.10G121900, Glyma.10G164500, Glyma.08G103700, Glyma.16G012200, Glyma.12G099800, Glyma.01G131700, Glyma.04G186800, Glyma.04G177000, Glyma.08G132200, Glyma.18G192000, Glyma.07G008100, Glyma.13G193900, Glyma.18G048400, Glyma.05G154700, Glyma.13G154900, Glyma.02G083400, Glyma.06G069800, Glyma.12G075000, Glyma.10G227000, Glyma.17G231400,
Glyma.02G132500, Glyma.14G160700, Glyma.13G273300, Glyma.15G228800, Glyma.06G167100, Glyma.12G050100, Glyma.08G282100, Glyma.10G224900, Glyma.14G142700, Glyma.14G209300, Glyma.20G159100, Glyma.04G125100, Glyma.01G050800, Glyma.07G236200, Glyma.20G229400, Glyma.06G097600, Glyma.10G260500, Glyma.20G009100, Glyma.16G170800, Glyma.18G227700, Glyma.11G233200, Glyma.16G112800, Glyma.16G211400, Glyma.10G066100, Glyma.12G187800,
Glyma.01G245500, Glyma.12G132800, Glyma.08G011800, Glyma.16G020200, Glyma.04G231600, Glyma.19G185500, Glyma.07G262700, Glyma.18G301400, Glyma.11G166700, Glyma.04G082200, Glyma.05G232500, Glyma.13G124300, Glyma.20G070300, Glyma.19G220000, Glyma.02G225300, Glyma.12G101600, Glyma.20G022500, Glyma.10G264700, Glyma.02G142600, Glyma.15G020100, Glyma.19G237800, Glyma.13G013000, Glyma.03G233200, Glyma.08G293100, Glyma.05G067700,
Glyma.18G084200, Glyma.14G103100, Glyma.16G104500, Glyma.05G021500, Glyma.12G090100, Glyma.13G078800, Glyma.04G165500, Glyma.04G048800, Glyma.14G211800, Glyma.13G182700, Glyma.02G098500, Glyma.11G144900, Glyma.07G044300, Glyma.08G165600, Glyma.19G261800, Glyma.11G154200, Glyma.18G206900, Glyma.09G102500, Glyma.20G000100, Glyma.12G235500, Glyma.03G043700, Glyma.08G294400, Glyma.02G147800, Glyma.01G224100, Glyma.19G176400,
Glyma.08G319500, Glyma.04G243400, Glyma.10G269200, Glyma.11G157500, Glyma.05G068200, Glyma.04G141200, Glyma.08G346800, Glyma.05G246200, Glyma.15G132000, Glyma.08G123200, Glyma.08G306800, Glyma.13G233200, Glyma.08G285500, Glyma.09G145500, Glyma.17G239600, Glyma.U007200, Glyma.06G198900, Glyma.02G279800, Glyma.02G188500, Glyma.15G165100, Glyma.10G237000, Glyma.05G143700, Glyma.05G223600, Glyma.13G051300, Glyma.09G064900,
Glyma.12G151700, Glyma.02G070400, Glyma.09G185300, Glyma.19G136600, Glyma.08G258900, Glyma.05G247300, Glyma.14G024800, Glyma.19G073300, Glyma.09G232700, Glyma.04G155000, Glyma.07G034700, Glyma.06G040100, Glyma.04G014100, Glyma.04G242800, Glyma.04G063200, Glyma.10G081800, Glyma.12G164300, Glyma.02G291000, Glyma.20G167100, Glyma.04G088700, Glyma.10G002800, Glyma.04G228800, Glyma.07G226200, Glyma.17G092200, Glyma.17G047600,
Glyma.19G129000, Glyma.02G170500, Glyma.06G194800, Glyma.16G099900, Glyma.03G230900, Glyma.03G133200, Glyma.05G007300, Glyma.13G130000, Glyma.17G004800, Glyma.16G014400, Glyma.13G339000, Glyma.05G120100, Glyma.02G269600, Glyma.03G124500, Glyma.13G344600, Glyma.02G110300, Glyma.02G041800, Glyma.09G281400, Glyma.07G109300, Glyma.19G008900, Glyma.05G223800, Glyma.10G112900, Glyma.13G082400, Glyma.18G262300, Glyma.09G195000,
Glyma.14G044100, Glyma.U022500, Glyma.01G093800, Glyma.05G191600, Glyma.13G163000, Glyma.08G225200, Glyma.10G031900, Glyma.15G009500, Glyma.12G005900, Glyma.13G210100, Glyma.02G271600, Glyma.05G068300, Glyma.06G057100, Glyma.11G154700, Glyma.07G049300, Glyma.03G249700, Glyma.20G026200, Glyma.08G135100, Glyma.08G239000, Glyma.U041400, Glyma.02G057000, Glyma.02G149300, Glyma.05G146700, Glyma.15G087800, Glyma.14G106700,
Glyma.06G245200, Glyma.11G099500, Glyma.07G002700, Glyma.05G102300, Glyma.10G094700, Glyma.12G081700, Glyma.16G071300, Glyma.18G216900, Glyma.18G145500, Glyma.18G163900, Glyma.16G180200, Glyma.15G266900, Glyma.06G186700, Glyma.07G235300, Glyma.08G058500, Glyma.01G208800, Glyma.18G060400, Glyma.06G214000, Glyma.19G201100, Glyma.17G008400, Glyma.17G175500, Glyma.02G141500, Glyma.14G220300, Glyma.08G016400, Glyma.08G046300,
Glyma.01G188400, Glyma.15G227500, Glyma.19G259200, Glyma.06G216100, Glyma.06G303300, Glyma.13G018100, Glyma.01G133600, Glyma.20G239900, Glyma.19G159500, Glyma.04G032100, Glyma.05G192100, Glyma.11G054400, Glyma.13G038300, Glyma.18G054700, Glyma.01G140600, Glyma.12G114800, Glyma.20G041800, Glyma.17G225200, Glyma.16G007000, Glyma.07G060400, Glyma.06G276600, Glyma.15G223000, Glyma.11G046800, Glyma.18G047900, Glyma.12G154200,
Glyma.12G013400, Glyma.04G096400, Glyma.10G075000, Glyma.13G011100, Glyma.13G139300, Glyma.07G155900, Glyma.12G086100, Glyma.06G302400, Glyma.12G200500, Glyma.03G132300, Glyma.13G127400, Glyma.09G258800, Glyma.17G005600, Glyma.13G035400, Glyma.U002300, Glyma.06G297300, Glyma.10G284300, Glyma.01G227800, Glyma.03G247800, Glyma.13G038700, Glyma.11G064200, Glyma.05G010300, Glyma.03G256100, Glyma.07G270600, Glyma.16G003000,
Glyma.16G125100, Glyma.18G206300, Glyma.08G066600, Glyma.18G249200, Glyma.19G139700, Glyma.04G185700, Glyma.12G116300, Glyma.13G335700, Glyma.07G135600, Glyma.16G030500, Glyma.19G075000, Glyma.06G059600, Glyma.15G229900, Glyma.07G198800, Glyma.17G194800, Glyma.02G278100, Glyma.10G040800, Glyma.10G201900, Glyma.08G111400, Glyma.06G066100, Glyma.02G272700, Glyma.05G060900, Glyma.13G256600, Glyma.06G278300, Glyma.02G168600,
Glyma.07G208300, Glyma.11G057300, Glyma.13G204300, Glyma.08G337100, Glyma.06G108800, Glyma.17G213300, Glyma.06G307600, Glyma.15G269000, Glyma.20G043600, Glyma.13G199300, Glyma.15G098200, Glyma.07G114400, Glyma.19G109900, Glyma.13G009800, Glyma.16G162000, Glyma.04G054900, Glyma.07G107800, Glyma.03G111600, Glyma.09G249200, Glyma.02G037200, Glyma.18G064600, Glyma.15G152600, Glyma.05G192900, Glyma.20G111900, Glyma.08G022600,
Glyma.10G164800, Glyma.06G094700, Glyma.15G147400, Glyma.02G231400, Glyma.18G226200, Glyma.12G191300, Glyma.13G318500, Glyma.20G085600, Glyma.03G220200, Glyma.07G230900, Glyma.20G062500, Glyma.12G216700, Glyma.05G053700, Glyma.09G238800, Glyma.10G020400, Glyma.01G105500, Glyma.06G151500, Glyma.14G075400, Glyma.10G244200, Glyma.08G189300, Glyma.03G107900, Glyma.11G015000, Glyma.03G018800, Glyma.02G116600, Glyma.10G191300,
Glyma.13G197000, Glyma.04G102900, Glyma.17G260700, Glyma.04G154400, Glyma.11G035700, Glyma.10G148000, Glyma.18G181600, Glyma.16G157000, Glyma.U018100, Glyma.20G131200, Glyma.18G159800, Glyma.16G042400, Glyma.08G126600, Glyma.13G207500, Glyma.05G159300, Glyma.16G169900, Glyma.15G152400, Glyma.20G051000, Glyma.17G145400, Glyma.19G111800, Glyma.07G270700, Glyma.03G052300, Glyma.19G220600, Glyma.14G157600, Glyma.14G072800,
Glyma.01G080800, Glyma.16G169500, Glyma.19G234500, Glyma.09G197800, Glyma.15G003100, Glyma.01G159400, Glyma.08G201900, Glyma.04G154900, Glyma.02G000900, Glyma.04G096900, Glyma.04G236400, Glyma.17G144200, Glyma.13G040900, Glyma.05G147500, Glyma.11G110500, Glyma.03G148400, Glyma.18G048200, Glyma.10G202400, Glyma.07G093700, Glyma.07G237000, Glyma.16G023800, Glyma.18G180100, Glyma.17G221300, Glyma.01G124500, Glyma.20G210300,
Glyma.12G036500, Glyma.10G275100, Glyma.18G129500, Glyma.09G049000, Glyma.19G099300, Glyma.05G242500, Glyma.08G064200, Glyma.03G042600, Glyma.16G171400, Glyma.17G042000, Glyma.06G292700, Glyma.12G097200, Glyma.10G089600, Glyma.06G223400, Glyma.05G237200, Glyma.02G138200, Glyma.16G160400, Glyma.07G246300, Glyma.09G107300, Glyma.03G247700, Glyma.05G123800, Glyma.04G206600, Glyma.19G137100, Glyma.20G162200, Glyma.04G046200,
Glyma.08G104600, Glyma.10G190400, Glyma.09G074800, Glyma.02G280700, Glyma.18G245800, Glyma.05G193200, Glyma.01G119900, Glyma.06G126200, Glyma.05G097500, Glyma.08G079700, Glyma.12G141100, Glyma.20G022300, Glyma.01G118200, Glyma.10G152100, Glyma.04G116400, Glyma.09G149400, Glyma.06G034200, Glyma.16G050500, Glyma.07G264300, Glyma.12G040200, Glyma.08G180200, Glyma.18G156900, Glyma.19G104400, Glyma.06G206900, Glyma.05G042800,
Glyma.05G121000, Glyma.20G139700, Glyma.18G066400, Glyma.14G089300, Glyma.14G091900, Glyma.20G239200, Glyma.08G188400, Glyma.04G072900, Glyma.20G197600, Glyma.13G268800, Glyma.08G176300, Glyma.01G189600, Glyma.14G014900, Glyma.04G225200, Glyma.06G196900, Glyma.12G142700, Glyma.12G139800, Glyma.20G006800, Glyma.02G185400, Glyma.16G172100, Glyma.03G173800, Glyma.13G064600, Glyma.12G099600, Glyma.14G027400, Glyma.13G146900,
Glyma.14G029600, Glyma.19G097400, Glyma.13G114600, Glyma.05G157600, Glyma.06G238800, Glyma.07G094000, Glyma.06G092900, Glyma.09G010000, Glyma.06G057200, Glyma.U035900, Glyma.02G196000, Glyma.01G063600, Glyma.19G091900, Glyma.07G183800, Glyma.12G146100, Glyma.02G281300, Glyma.15G057800, Glyma.15G001400, Glyma.17G164300, Glyma.07G021400, Glyma.06G255200, Glyma.12G149600, Glyma.16G135700, Glyma.03G020100, Glyma.09G241000,
Glyma.16G051200, Glyma.06G195800, Glyma.18G275600, Glyma.14G092800, Glyma.09G021500, Glyma.11G195900, Glyma.04G018500, Glyma.02G245000, Glyma.02G307200, Glyma.10G015100, Glyma.04G177900, Glyma.05G058700, Glyma.02G230100, Glyma.05G149400, Glyma.17G055900, Glyma.08G276700, Glyma.08G313200, Glyma.06G301600, Glyma.06G212700, Glyma.07G014000, Glyma.19G050200, Glyma.07G043900, Glyma.19G182300, Glyma.14G194500, Glyma.05G235100,
Glyma.11G059000, Glyma.13G348400, Glyma.10G274700, Glyma.13G304600, Glyma.13G193300, Glyma.14G159500, Glyma.04G028400, Glyma.02G012300, Glyma.11G169500, Glyma.07G045400, Glyma.14G007600, Glyma.08G025200, Glyma.04G015500, Glyma.16G144200, Glyma.01G173700, Glyma.11G138000, Glyma.17G230300, Glyma.18G053700, Glyma.18G254200, Glyma.04G128100, Glyma.16G162200, Glyma.01G152600, Glyma.06G223100, Glyma.17G106200, Glyma.10G173600,
Glyma.20G034600, Glyma.04G000500, Glyma.12G192500, Glyma.16G218700, Glyma.06G238100, Glyma.10G253200, Glyma.06G094800, Glyma.05G063100, Glyma.17G127500, Glyma.19G072400, Glyma.04G066100, Glyma.03G053200, Glyma.19G174000, Glyma.15G202400, Glyma.12G011000, Glyma.20G100700, Glyma.11G202600, Glyma.12G081800, Glyma.10G152900, Glyma.15G083500, Glyma.13G369700, Glyma.10G191900, Glyma.09G083200, Glyma.14G054600, Glyma.09G160100,
Glyma.13G180100, Glyma.13G234700, Glyma.02G265000, Glyma.14G194300, Glyma.07G027000, Glyma.15G194500, Glyma.10G085200, Glyma.19G218900, Glyma.15G097000, Glyma.12G034000, Glyma.20G040100, Glyma.11G081000, Glyma.11G177300, Glyma.07G024000, Glyma.11G107500, Glyma.12G014500, Glyma.06G238400, Glyma.18G162900, Glyma.07G162000, Glyma.15G156600, Glyma.20G033000, Glyma.08G206500, Glyma.17G084000, Glyma.10G089100, Glyma.15G037700,
Glyma.16G015000, Glyma.20G116700, Glyma.03G178800, Glyma.12G111600, Glyma.17G043700, Glyma.08G138500, Glyma.02G048300, Glyma.14G122900, Glyma.18G258000, Glyma.10G133300, Glyma.15G084600, Glyma.01G150600, Glyma.20G005500, Glyma.05G111500, Glyma.07G100700, Glyma.02G155500, Glyma.18G108900, Glyma.04G142000, Glyma.06G029900, Glyma.08G330700, Glyma.18G109000, Glyma.06G040500, Glyma.12G059000, Glyma.03G109800, Glyma.06G151800,
Glyma.05G210800, Glyma.20G074600, Glyma.01G097700, Glyma.15G277400, Glyma.07G045100, Glyma.15G233700, Glyma.19G125000, Glyma.18G285000, Glyma.19G000700, Glyma.06G015300, Glyma.08G027800, Glyma.01G000500, Glyma.20G130500, Glyma.16G106300, Glyma.02G236400, Glyma.15G240600, Glyma.17G230800, Glyma.10G192200, Glyma.08G257100, Glyma.14G151700, Glyma.09G157900, Glyma.14G065300, Glyma.17G241000, Glyma.01G049000, Glyma.18G166800,
Glyma.08G033900, Glyma.13G371500, Glyma.16G114600, Glyma.08G067100, Glyma.19G115200, Glyma.11G211800, Glyma.10G170100, Glyma.19G123400, Glyma.11G190200, Glyma.09G075100, Glyma.13G245600, Glyma.17G117100, Glyma.03G040100, Glyma.10G084900, Glyma.04G200500, Glyma.09G036200, Glyma.06G090800, Glyma.17G057000, Glyma.13G084000, Glyma.14G065100, Glyma.09G230600, Glyma.19G025000, Glyma.11G017300, Glyma.05G220700, Glyma.05G129800,
Glyma.15G264100, Glyma.05G235700, Glyma.02G223400, Glyma.14G124200, Glyma.02G053300, Glyma.18G046200, Glyma.03G201200, Glyma.06G076700, Glyma.01G200500, Glyma.14G019200, Glyma.19G187000, Glyma.08G044700, Glyma.08G323000, Glyma.05G130300, Glyma.15G268600, Glyma.05G167000, Glyma.02G080500, Glyma.13G254000, Glyma.19G206500, Glyma.19G018600, Glyma.11G138700, Glyma.05G045700, Glyma.16G032800, Glyma.U017200, Glyma.17G096600,
Glyma.16G077100, Glyma.04G218200, Glyma.04G197000, Glyma.20G124300, Glyma.15G118100, Glyma.07G041800, Glyma.03G074700, Glyma.05G091500, Glyma.01G006400, Glyma.17G250700, Glyma.08G181700, Glyma.19G124100, Glyma.07G221600, Glyma.13G035800, Glyma.11G073600, Glyma.10G206700, Glyma.19G066100, Glyma.07G129800, Glyma.16G164700, Glyma.02G121600, Glyma.11G234600, Glyma.08G037300, Glyma.02G230000, Glyma.19G233100, Glyma.18G206100,
Glyma.15G223500, Glyma.04G134800, Glyma.12G095700, Glyma.05G137500, Glyma.08G152000, Glyma.13G345000, Glyma.08G248200, Glyma.04G129400, Glyma.11G045200, Glyma.08G126400, Glyma.02G011500, Glyma.18G196100, Glyma.05G009600, Glyma.10G074900, Glyma.11G059900, Glyma.12G157700, Glyma.10G174500, Glyma.18G214600, Glyma.08G102700, Glyma.04G001000, Glyma.18G152900, Glyma.06G189200, Glyma.06G007700, Glyma.02G036800, Glyma.18G098000,
Glyma.04G231100, Glyma.08G215400, Glyma.17G031600, Glyma.20G211100, Glyma.01G079200, Glyma.14G158100, Glyma.13G010400, Glyma.15G030000, Glyma.05G042500, Glyma.02G283600, Glyma.05G246000, Glyma.14G152700, Glyma.15G044100, Glyma.04G019800, Glyma.20G127700, Glyma.01G043800, Glyma.10G099000, Glyma.06G162000, Glyma.03G169900, Glyma.18G198500, Glyma.10G037200, Glyma.05G000700, Glyma.08G109100, Glyma.11G141400, Glyma.07G229200,
Glyma.03G038700, Glyma.10G011900, Glyma.10G199200, Glyma.15G216600, Glyma.14G221800, Glyma.03G261300, Glyma.06G133400, Glyma.19G048800, Glyma.02G115300, Glyma.14G026600, Glyma.06G087400, Glyma.06G147200, Glyma.11G149700, Glyma.09G234000, Glyma.15G103700, Glyma.02G310200, Glyma.15G070900, Glyma.08G281200, Glyma.14G132500, Glyma.17G212000, Glyma.12G004200, Glyma.11G196300, Glyma.15G235600, Glyma.07G016500, Glyma.04G130900,
Glyma.14G222800, Glyma.16G101400, Glyma.08G151900, Glyma.12G007300, Glyma.08G179600, Glyma.15G067700, Glyma.11G070500, Glyma.14G064300, Glyma.11G010600, Glyma.18G266200, Glyma.06G080300, Glyma.01G086900, Glyma.07G256800, Glyma.16G200500, Glyma.09G245200, Glyma.15G157200, Glyma.18G268100, Glyma.08G019400, Glyma.01G181500, Glyma.13G249900, Glyma.05G035600, Glyma.13G072600, Glyma.08G325000, Glyma.05G237500, Glyma.01G220500,
Glyma.08G243100, Glyma.17G194200, Glyma.06G293500, Glyma.05G213700, Glyma.10G004400, Glyma.19G174700, Glyma.07G131300, Glyma.19G065600, Glyma.12G188500, Glyma.15G201200, Glyma.06G306000, Glyma.U006400, Glyma.10G228700, Glyma.13G181600, Glyma.18G150500, Glyma.16G126000, Glyma.08G360900, Glyma.06G118600, Glyma.19G105700, Glyma.11G115100, Glyma.15G047200, Glyma.16G141900, Glyma.09G052900, Glyma.10G270000, Glyma.04G171400,
Glyma.12G084100, Glyma.06G204400, Glyma.02G162900, Glyma.11G140500, Glyma.15G195200, Glyma.16G043900, Glyma.16G217700, Glyma.09G200200, Glyma.18G144300, Glyma.04G064300, Glyma.09G068400, Glyma.18G057100, Glyma.18G078300, Glyma.05G060200, Glyma.17G120500, Glyma.05G035400, Glyma.10G140400, Glyma.18G004500, Glyma.17G097200, Glyma.01G020500, Glyma.20G180100, Glyma.04G040200, Glyma.13G090800, Glyma.09G060700, Glyma.07G212500,
Glyma.14G162700, Glyma.15G091200, Glyma.01G032600, Glyma.07G002100, Glyma.08G223500, Glyma.01G047000, Glyma.08G197700, Glyma.12G107100, Glyma.09G126600, Glyma.17G187400, Glyma.02G046600, Glyma.10G266900, Glyma.08G182600, Glyma.02G255000, Glyma.04G196100, Glyma.19G165400, Glyma.11G189200, Glyma.04G101600, Glyma.10G052200, Glyma.15G136600, Glyma.20G159800, Glyma.02G118500, Glyma.13G366700, Glyma.04G176900, Glyma.04G046400,
Glyma.15G126700, Glyma.09G189400, Glyma.17G081200, Glyma.09G057700, Glyma.13G010300, Glyma.06G154300, Glyma.05G111100, Glyma.02G173200, Glyma.04G089600, Glyma.06G174300, Glyma.11G018300, Glyma.10G041600, Glyma.10G153800, Glyma.12G205600, Glyma.08G087000, Glyma.05G134100, Glyma.05G135400, Glyma.13G008400, Glyma.06G294500, Glyma.14G147800, Glyma.15G034100, Glyma.05G197900, Glyma.18G005100, Glyma.01G006500, Glyma.13G186000,
Glyma.U023000, Glyma.18G283900, Glyma.08G358800, Glyma.01G133700, Glyma.13G141500, Glyma.10G059800, Glyma.19G153700, Glyma.08G086400, Glyma.19G076700, Glyma.08G126100, Glyma.04G126900, Glyma.07G117200, Glyma.15G239800, Glyma.07G039600, Glyma.03G043800, Glyma.15G102900, Glyma.15G150000, Glyma.08G214600, Glyma.03G040600, Glyma.11G125400, Glyma.04G162400, Glyma.19G046100, Glyma.15G077000, Glyma.11G249300, Glyma.03G221300,
Glyma.04G120500, Glyma.03G201500, Glyma.03G155500, Glyma.11G164600, Glyma.19G040800, Glyma.05G141500, Glyma.13G025200, Glyma.06G004700, Glyma.10G057300, Glyma.07G231600, Glyma.17G056000, Glyma.15G234100, Glyma.20G202500, Glyma.08G360000, Glyma.13G185900, Glyma.10G247400, Glyma.04G244900, Glyma.13G183100, Glyma.16G130600, Glyma.06G118800, Glyma.06G186000, Glyma.14G207300, Glyma.11G226700, Glyma.19G238600, Glyma.13G078100,
Glyma.03G006700, Glyma.12G143300, Glyma.02G282200, Glyma.03G110900, Glyma.20G134900, Glyma.14G142600, Glyma.07G025800, Glyma.09G134400, Glyma.09G279500, Glyma.09G136800, Glyma.12G151400, Glyma.08G222400, Glyma.03G158200, Glyma.20G095200, Glyma.19G103200, Glyma.08G262200, Glyma.18G167000, Glyma.14G218400, Glyma.01G100700, Glyma.19G133900, Glyma.17G000500, Glyma.14G058800, Glyma.14G083100, Glyma.15G038900, Glyma.12G125500,
Glyma.03G193700, Glyma.07G028400, Glyma.08G299000, Glyma.16G009200, Glyma.08G211500, Glyma.14G195300, Glyma.18G239800, Glyma.01G203300, Glyma.06G131000, Glyma.05G208400, Glyma.13G030900, Glyma.U012100, Glyma.07G171100, Glyma.15G074900, Glyma.07G035600, Glyma.13G032000, Glyma.09G140900, Glyma.05G116700, Glyma.03G170700, Glyma.07G177500, Glyma.04G165900, Glyma.12G159600, Glyma.17G248300, Glyma.04G115000, Glyma.06G020500,
Glyma.08G084500, Glyma.04G167600, Glyma.02G266400, Glyma.18G222600, Glyma.15G143700, Glyma.09G147400, Glyma.18G159300, Glyma.U030400, Glyma.11G047400, Glyma.01G193200, Glyma.19G253900, Glyma.02G195100, Glyma.07G087000, Glyma.11G052300, Glyma.06G206400, Glyma.13G177800, Glyma.19G033000, Glyma.20G166400, Glyma.09G234500, Glyma.02G277600, Glyma.20G233800, Glyma.07G209500, Glyma.16G117700, Glyma.20G228600, Glyma.03G193800,
Glyma.17G025200, Glyma.15G185000, Glyma.09G192900, Glyma.14G085500, Glyma.11G045000, Glyma.11G072400, Glyma.15G211900, Glyma.13G120300, Glyma.06G024200, Glyma.12G058400, Glyma.05G091300, Glyma.07G230800, Glyma.18G254600, Glyma.18G069200, Glyma.14G212300, Glyma.13G034100, Glyma.11G199100, Glyma.19G133800, Glyma.17G176300, Glyma.17G086900, Glyma.13G061300, Glyma.08G349700, Glyma.18G113800, Glyma.10G103400, Glyma.14G107000,
Glyma.04G177200, Glyma.U010200, Glyma.07G161600, Glyma.09G045000, Glyma.07G230000, Glyma.08G357800, Glyma.17G002300, Glyma.19G120500, Glyma.05G229900, Glyma.18G071500, Glyma.07G173500, Glyma.07G247800, Glyma.11G151900, Glyma.10G018700, Glyma.19G159800, Glyma.11G071200, Glyma.05G014800, Glyma.04G130600, Glyma.01G162900, Glyma.08G054300, Glyma.07G141700, Glyma.18G194500, Glyma.03G164700, Glyma.07G077600, Glyma.14G145200,
Glyma.17G171000, Glyma.10G077600, Glyma.07G127800, Glyma.15G062500, Glyma.03G099700, Glyma.13G346400, Glyma.04G173300, Glyma.11G148300, Glyma.09G273600, Glyma.08G345500, Glyma.17G015500, Glyma.20G088300, Glyma.05G067900, Glyma.06G147900, Glyma.16G158000, Glyma.20G065700, Glyma.18G035500, Glyma.14G077800, Glyma.14G108300, Glyma.04G069500, Glyma.17G174600, Glyma.13G216300, Glyma.01G129300, Glyma.09G083600, Glyma.15G001300,
Glyma.07G165700, Glyma.02G035600, Glyma.17G001700, Glyma.02G091600, Glyma.07G104200, Glyma.18G217000, Glyma.07G078700, Glyma.02G074400, Glyma.03G217100, Glyma.06G115700, Glyma.18G090200, Glyma.13G363600, Glyma.10G024200, Glyma.02G072300, Glyma.08G238400, Glyma.02G236800, Glyma.03G008600, Glyma.09G077800, Glyma.09G259300, Glyma.09G009300, Glyma.05G075600, Glyma.14G032300, Glyma.08G092500, Glyma.18G006200, Glyma.08G020600,
Glyma.13G131100, Glyma.19G044900, Glyma.13G332700, Glyma.02G014600, Glyma.01G087100, Glyma.07G048600, Glyma.13G315000, Glyma.11G006100, Glyma.15G242100, Glyma.02G076200, Glyma.15G065400, Glyma.01G187100, Glyma.19G115700, Glyma.16G036500, Glyma.20G048100, Glyma.01G210100, Glyma.02G195500, Glyma.12G089000, Glyma.19G107600, Glyma.14G004600, Glyma.10G122800, Glyma.06G207200, Glyma.06G191100, Glyma.06G182200, Glyma.04G212900,
Glyma.U009600, Glyma.13G149000, Glyma.05G166000, Glyma.15G229100, Glyma.04G011300, Glyma.10G146800, Glyma.18G109900, Glyma.04G243600, Glyma.12G085000, Glyma.10G052600, Glyma.11G007300, Glyma.09G255500, Glyma.10G101600, Glyma.04G010600, Glyma.10G089800, Glyma.03G020500, Glyma.11G217100, Glyma.03G087700, Glyma.04G048700, Glyma.07G081200, Glyma.09G121100, Glyma.02G181200, Glyma.04G211100, Glyma.18G110900, Glyma.13G160400,
Glyma.07G101000, Glyma.08G051900, Glyma.U000700, Glyma.08G197000, Glyma.13G059600, Glyma.11G019200, Glyma.06G198000, Glyma.01G058900, Glyma.03G062800, Glyma.06G227500, Glyma.17G149600, Glyma.U024500, Glyma.04G085800, Glyma.08G173100, Glyma.08G275400, Glyma.14G125600, Glyma.08G200600, Glyma.16G118700, Glyma.08G184800, Glyma.15G052200, Glyma.17G069300, Glyma.20G057000, Glyma.05G045400, Glyma.13G130800, Glyma.16G172000,
Glyma.11G148200, Glyma.12G135500, Glyma.06G210000, Glyma.15G064300, Glyma.13G321700, Glyma.01G199100, Glyma.05G181600, Glyma.05G110500, Glyma.18G069700, Glyma.09G189900, Glyma.12G185900, Glyma.07G115200, Glyma.13G023800, Glyma.13G353700, Glyma.18G245400, Glyma.14G116800, Glyma.02G060800, Glyma.13G025400, Glyma.19G122500, Glyma.09G186300, Glyma.20G201000, Glyma.20G208500, Glyma.04G178700, Glyma.09G249100, Glyma.03G091700,
Glyma.19G150900, Glyma.12G219500, Glyma.01G091100, Glyma.12G101500, Glyma.13G197600, Glyma.02G080200, Glyma.04G184100, Glyma.12G153000, Glyma.17G162400, Glyma.13G288400, Glyma.04G241600, Glyma.06G101100, Glyma.09G231100, Glyma.12G048300, Glyma.17G185100, Glyma.17G186600, Glyma.02G283000, Glyma.05G201900, Glyma.16G220000, Glyma.20G166900, Glyma.09G103200, Glyma.01G168700, Glyma.12G147200, Glyma.14G217000, Glyma.17G204600,
Glyma.02G224100, Glyma.13G040300, Glyma.08G173500, Glyma.03G012100, Glyma.19G260200, Glyma.06G060400, Glyma.12G025800, Glyma.13G148600, Glyma.19G239600, Glyma.19G194000, Glyma.19G031000, Glyma.10G257600, Glyma.19G086600, Glyma.02G228300, Glyma.04G157100, Glyma.01G087200, Glyma.10G015800, Glyma.06G265500, Glyma.05G236200, Glyma.18G249600, Glyma.11G224300, Glyma.15G058600, Glyma.11G078900, Glyma.11G047100, Glyma.09G113400,
Glyma.02G116700, Glyma.01G105700, Glyma.13G165400, Glyma.03G042700, Glyma.18G029200, Glyma.14G136000, Glyma.05G180300, Glyma.06G118500, Glyma.12G037000, Glyma.03G039400, Glyma.09G000800, Glyma.19G207600, Glyma.04G019000, Glyma.02G256000, Glyma.20G097600, Glyma.07G108000, Glyma.20G201900, Glyma.04G239400, Glyma.02G043200, Glyma.14G053400, Glyma.15G095500, Glyma.14G015600, Glyma.18G236400, Glyma.10G130900, Glyma.10G120400,
Glyma.17G177300, Glyma.05G041900, Glyma.20G249400, Glyma.04G209600, Glyma.05G170800, Glyma.04G158100, Glyma.11G117100, Glyma.19G240600, Glyma.09G178700, Glyma.02G175000, Glyma.16G002500, Glyma.03G210400, Glyma.07G235800, Glyma.01G074200, Glyma.03G261600, Glyma.02G017500, Glyma.08G164700, Glyma.02G273100, Glyma.17G132500, Glyma.15G231600, Glyma.17G192400, Glyma.09G086100, Glyma.18G185700, Glyma.10G260100, Glyma.03G251400,
Glyma.12G202600, Glyma.04G198300, Glyma.07G134300, Glyma.18G184300, Glyma.04G159200, Glyma.07G077800, Glyma.03G052100, Glyma.01G114100, Glyma.15G103200, Glyma.12G002200, Glyma.04G206300, Glyma.14G022200, Glyma.07G234300, Glyma.01G056400, Glyma.05G028600, Glyma.05G202100, Glyma.18G144700, Glyma.01G154500, Glyma.09G175900, Glyma.17G189500, Glyma.18G271000, Glyma.07G041100, Glyma.12G210000, Glyma.18G052300, Glyma.12G236600,
Glyma.08G226500, Glyma.19G233900, Glyma.07G011000, Glyma.02G098600, Glyma.07G160200, Glyma.05G191500, Glyma.05G142900, Glyma.15G185300, Glyma.19G026200, Glyma.08G217600, Glyma.15G198900, Glyma.10G204000, Glyma.08G091400, Glyma.09G241300, Glyma.19G130500, Glyma.02G270700, Glyma.13G371900, Glyma.14G062100, Glyma.04G167700, Glyma.20G049700, Glyma.01G027900, Glyma.19G155400, Glyma.18G289400, Glyma.03G087200, Glyma.13G117200,
Glyma.20G216400, Glyma.17G236800, Glyma.08G354000, Glyma.02G084100, Glyma.07G269600, Glyma.01G180400, Glyma.08G162600, Glyma.12G237200, Glyma.18G145100, Glyma.04G187400, Glyma.13G318000, Glyma.09G272300, Glyma.19G040100, Glyma.19G066700, Glyma.12G127000, Glyma.16G081400, Glyma.20G170500, Glyma.15G067200, Glyma.07G154400, Glyma.18G114900, Glyma.16G063300, Glyma.16G034600, Glyma.20G191800, Glyma.03G102700, Glyma.12G218400,
Glyma.01G056600, Glyma.02G213000, Glyma.20G224800, Glyma.19G084000, Glyma.17G070100, Glyma.06G182000, Glyma.11G092500, Glyma.02G173900, Glyma.10G062800, Glyma.07G084300, Glyma.06G049500, Glyma.20G196600, Glyma.11G020900, Glyma.15G254600, Glyma.14G149900, Glyma.04G084500, Glyma.05G035500, Glyma.19G211500, Glyma.14G171500, Glyma.15G131900, Glyma.15G222700, Glyma.09G206500, Glyma.05G244500, Glyma.10G297100, Glyma.09G183100
